Lipid metabolism > fatty acid biosynthesis > fatty acid desaturation > delta-12/delta-15 fatty acid desaturase (FAD2/3/6-8)
Prasinoderma coloniale, MapMan bin assignment (PLAZA 5.0)

Identifier: 5.1.7.3
Parent bin: Lipid metabolism > fatty acid biosynthesis > fatty acid desaturation

Genes assigned to this bin (5):
PRCOL_00003680, PRCOL_00005151, PRCOL_00004839, PRCOL_00000151, PRCOL_00004400
